L-serine biosynthesis in Saccharothrix syringae

Class: Amino-acid biosynthesis. Proteins placed by automatic annotation (unreviewed entries).

Sub-pathway: L-serine from 3-phospho-D-glycerate
Step 1 of 3: phosphoglycerate dehydrogenase (EC 1.1.1.95); 2-oxoglutarate reductase (EC 1.1.1.399). Genes: EKG83_40295 (A0A5Q0HA75)
  (2R)-3-phosphoglycerate + NAD(+) = 3-phosphooxypyruvate + NADH + H(+) [RHEA:12641]
  (R)-2-hydroxyglutarate + NAD(+) = 2-oxoglutarate + NADH + H(+) [RHEA:49612]
Step 2 of 3: phosphoserine transaminase (EC 2.6.1.52). Genes: EKG83_31760 (A0A5Q0H6L7)
  O-phospho-L-serine + 2-oxoglutarate = 3-phosphooxypyruvate + L-glutamate [RHEA:14329]
Step 2 of 3: phosphoserine transaminase (EC 2.6.1.52). Genes: serC (EKG83_02620, A0A5Q0GSQ1)
  O-phospho-L-serine + 2-oxoglutarate = 3-phosphooxypyruvate + L-glutamate [RHEA:14329]
  4-(phosphooxy)-L-threonine + 2-oxoglutarate = (R)-3-hydroxy-2-oxo-4-phosphooxybutanoate + L-glutamate [RHEA:16573]
Step 3 of 3: phosphoserine phosphatase (EC 3.1.3.3). Genes: serB (EKG83_05825, A0A5Q0GT05)
  O-phospho-D-serine + H2O = D-serine + phosphate [RHEA:24873]
  O-phospho-L-serine + H2O = L-serine + phosphate [RHEA:21208]
